Ubiquinone biosynthesis in Takifugu rubripes

Class: Cofactor biosynthesis. Proteins placed by automatic annotation (unreviewed entries).

Member: 2-methoxy-6-polyprenyl-1,4-benzoquinol methylase (EC 2.1.1.201). Genes: coq5 (H2UWF2)
  a 2-methoxy-6-(all-trans-polyprenyl)benzene-1,4-diol + S-adenosyl-L-methionine = a 5-methoxy-2-methyl-3-(all-trans-polyprenyl)benzene-1,4-diol + S-adenosyl-L-homocysteine + H(+) [RHEA:28286]
Member: 3-demethylubiquinol 3-O-methyltransferase (EC 2.1.1.64); polyprenyldihydroxybenzoate methyltransferase (EC 2.1.1.114). Genes: COQ3 (H2RKA9)
  a 3-demethylubiquinol + S-adenosyl-L-methionine = a ubiquinol + S-adenosyl-L-homocysteine + H(+) [RHEA:44380]
  a 3-demethylubiquinone + S-adenosyl-L-methionine = a ubiquinone + S-adenosyl-L-homocysteine [RHEA:81215]
  a 3,4-dihydroxy-5-(all-trans-polyprenyl)benzoate + S-adenosyl-L-methionine = a 4-hydroxy-3-methoxy-5-(all-trans-polyprenyl)benzoate + S-adenosyl-L-homocysteine + H(+) [RHEA:44452]
Member: 4-hydroxybenzoate polyprenyltransferase (EC 2.5.1.39). Genes: COQ2 (H2V1S6)
  an all-trans-polyprenyl diphosphate + 4-hydroxybenzoate = a 4-hydroxy-3-(all-trans-polyprenyl)benzoate + diphosphate [RHEA:44504]
  all-trans-decaprenyl diphosphate + 4-hydroxybenzoate = 4-hydroxy-3-(all-trans-decaprenyl)benzoate + diphosphate [RHEA:44564]
  all-trans-nonaprenyl diphosphate + 4-hydroxybenzoate = 4-hydroxy-3-(all-trans-nonaprenyl)benzoate + diphosphate [RHEA:17709]
Member: 4-hydroxybenzoate polyprenyltransferase (EC 2.5.1.39). Genes: ubiad1 (A0A3B5K5G5)
  all-trans-decaprenyl diphosphate + 4-hydroxybenzoate = 4-hydroxy-3-(all-trans-decaprenyl)benzoate + diphosphate [RHEA:44564]
  menadiol + (2E,6E,10E)-geranylgeranyl diphosphate = menaquinol-4 + diphosphate [RHEA:74083]
Member: 3-demethoxyubiquinol 3-hydroxylase (EC 1.14.99.60). Genes: COQ7 (H2TZ78)
  a 5-methoxy-2-methyl-3-(all-trans-polyprenyl)benzene-1,4-diol + AH2 + O2 = a 3-demethylubiquinol + A + H2O [RHEA:50908]
Member: 4-hydroxy-3-methoxy-5-polyprenylbenzoate decarboxylase (EC 4.1.1.130). Genes: coq4 (A0A674MYP2)
  a 4-hydroxy-3-methoxy-5-(all-trans-polyprenyl)benzoate + H(+) = a 2-methoxy-6-(all-trans-polyprenyl)phenol + CO2 [RHEA:81179]
Member: 2-methoxy-6-polyprenylphenol 4-hydroxylase (EC 1.14.15.46); 4-hydroxy-3-polyprenylbenzoate 5-hydroxylase (EC 1.14.15.45). Genes: COQ6 (H2VBJ8)
  a 2-methoxy-6-(all-trans-polyprenyl)phenol + 2 reduced [2Fe-2S]-[ferredoxin] + O2 + 2 H(+) = a 2-methoxy-6-(all-trans-polyprenyl)benzene-1,4-diol + 2 oxidized [2Fe-2S]-[ferredoxin] + H2O [RHEA:81183]
  a 4-hydroxy-3-(all-trans-polyprenyl)benzoate + 2 reduced [2Fe-2S]-[ferredoxin] + O2 + 2 H(+) = a 3,4-dihydroxy-5-(all-trans-polyprenyl)benzoate + 2 oxidized [2Fe-2S]-[ferredoxin] + H2O [RHEA:81195]
Member: 4-hydroxy-3-polyprenylbenzoate 5-hydroxylase (EC 1.14.15.45); 2-methoxy-6-polyprenylphenol 4-hydroxylase (EC 1.14.15.46). Genes: COQ6 (A0A3B5JZF5)
  a 4-hydroxy-3-(all-trans-polyprenyl)benzoate + 2 reduced [2Fe-2S]-[ferredoxin] + O2 + 2 H(+) = a 3,4-dihydroxy-5-(all-trans-polyprenyl)benzoate + 2 oxidized [2Fe-2S]-[ferredoxin] + H2O [RHEA:81195]
  a 2-methoxy-6-(all-trans-polyprenyl)phenol + 2 reduced [2Fe-2S]-[ferredoxin] + O2 + 2 H(+) = a 2-methoxy-6-(all-trans-polyprenyl)benzene-1,4-diol + 2 oxidized [2Fe-2S]-[ferredoxin] + H2O [RHEA:81183]
Other members. Genes: coq9 (H2SHG9), coq8aa (H2UH43)
